# Tyrosine metabolism - Kitasatospora dryopteridis KL5
KEGG pathway kdr00350
Organism: Kitasatospora dryopteridis KL5 (Prokaryotes > Bacteria > Actinomycetota > Kitasatosporales)
The steps and any description are KEGG's general ones. This genome's genes are matched to them by orthology.
Only part of this genome's gene assignments is listed here.
Class: Metabolism > Amino acid metabolism

Reactions
* 3,4-Dihydroxyphenylethyleneglycol <=> 3,4-Dihydroxymandelaldehyde. 3,4-Dihydroxyphenylethyleneglycol + NAD+ <=> 3,4-Dihydroxymandelaldehyde + NADH + H+ (R04880, EC 1.1.1.1). Catalysed by acetaldehyde dehydrogenase / alcohol dehydrogenase: adhE (ACQ614_03295).
